tetrapyrrole biosynthesis I (from glutamate)

Organism: Kalanchoe fedtschenkoi
Source: KfedtschenkoiCyc enzyme list, placed on PMN pathways by enzyme name (computationally predicted pathway/genome database)

Identifier: PWY-5188
Pathway class: Tetrapyrrole Biosynthesis
Part of: superpathay of heme b biosynthesis from glutamate
Linked pathways: uroporphyrinogen-III -> heme b biosynthesis II (oxygen-independent) -> siroheme biosynthesis
Evidence in the reference record: experimental

Summary (from the reference record of this pathway):
Tetrapyrroles are compounds whose molecules have four rings of the pyrrole type, generally linked together by single-atom bridges between the alpha positions of the five-membered pyrrole rings. Tetrapyrroles function as a metal-binding cofactor in many important enzymes, proteins and pigments, such as heme, chlorophyll, cobalamine (vitamin B12), siroheme, and cofator F430. The biosynthesis of all of these cofactors start in a similar manner, with the production of the intermediate uroporphyrinogen-III. This intermediate is an important branch point: its methylation directs it toward siroheme, cobalamin or cofactor F430 synthesis, while decarboxylation directs it toward the synthesis of heme and chlorophyll [PMID 14633982]. The tetrapyrrole biosynthetic pathway shown here, which starts with glutamate, is found in plants, many bacteria (including Escherichia coli), and the archaea. The bisynthetic pathway proceed proceed through the important intermediate uroporphyrinogen-III, which is a major branch point that leads to biosynthesis of different tetrapyrrole compounds.

Steps:
1. a tRNAglu + L-glutamate + ATP => an L-glutamyl-[tRNAGlu] + diphosphate + AMP (EC 6.1.1.17; GLURS-RXN)
   no enzyme is linked to this step in the database
2. an L-glutamyl-[tRNAGlu] + NADPH + H+ => (S)-4-amino-5-oxopentanoate + NADP+ + a tRNAglu (EC 1.2.1.70; GLUTRNAREDUCT-RXN)
   enzyme: glutamyl-tRNA reductase, encoded by Kaladp0047s0087, Kaladp0095s0420, Kaladp0039s0441
3. (S)-4-amino-5-oxopentanoate => 5-aminolevulinate (EC 5.4.3.8; GSAAMINOTRANS-RXN)
   enzyme: glutamate-1-semialdehyde aminotransferase, encoded by Kaladp0080s0136
4. 2 5-aminolevulinate => H+ + 2 H2O + porphobilinogen (EC 4.2.1.24; PORPHOBILSYNTH-RXN)
   enzyme: porphobilinogen synthase, encoded by Kaladp0067s0126
5. 4 porphobilinogen + H2O => preuroporphyrinogen + 4 ammonium (EC 2.5.1.61; OHMETHYLBILANESYN-RXN)
   enzyme: hydroxymethylbilane synthase, encoded by Kaladp0001s0316
6. preuroporphyrinogen => uroporphyrinogen-III + H2O (EC 4.2.1.75; UROGENIIISYN-RXN)
   enzyme: uroporphyrinogen-III synthase, encoded by Kaladp0095s0734

Genes (7): Kaladp0047s0087, Kaladp0095s0420, Kaladp0039s0441, Kaladp0080s0136, Kaladp0067s0126, Kaladp0001s0316, Kaladp0095s0734
